EMBL GEMs Oceanibacterium hippocampi CECT 7691: Lipids
Organism: Oceanibacterium hippocampi CECT 7691
6 reactions and 6 genes.
The model file names no subsystems; reactions are grouped by the subsystem or pathway that their identifiers have in BiGG, VMH, KEGG or MetaCyc, so a group may be only a fragment of its pathway.

1. Acetyl CoA C acyltransferase  decanoyl CoA (ACACT5r_1), EC 2.3.1.16
   Acetyl-CoA + Decanoyl CoA <-> 3-Oxododecanoyl-CoA + CoA  (cytosol)
   Genes: WP_085882245.1

2. Acetyl CoA C acyltransferase  dodecanoyl CoA (ACACT6r_1)
   Acetyl-CoA + Dodecanoyl CoA n C120CoA <-> 3-Oxotetradecanoyl-CoA + CoA  (cytosol)
   Genes: WP_085882245.1

3. Acyl CoA dehydrogenase  2 methylbutnoyl CoA (ACOAD20), EC 1.3.99.2
   O2 + 2 2-Methylbutanoyl-CoA -> 2 H2O + 2 Trans-2-Methylbut-2-enoyl-CoA  (cytosol)
   Genes: WP_085882438.1 or WP_085884859.1

4. Acyl CoA dehydrogenase  decanoyl CoA (ACOAD4_1), EC 1.1.1, 1.3.99.3
   NAD+ + Decanoyl CoA <-> Trans-Dec-2-enoyl-CoA + H+ + NADH  (cytosol)
   Genes: WP_085883114.1 or WP_085885437.1

5. Acyl CoA dehydrogenase  dodecanoyl CoA (ACOAD5_1)
   NAD+ + Dodecanoyl CoA n C120CoA <-> H+ + NADH + Trans Dodec 2 enoyl CoA  (cytosol)
   Genes: WP_085883114.1 or WP_085885437.1

6. 3 hydroxyacyl CoA dehydrogenase (HACOADr)
   NAD+ + 3-Hydroxy-2-methylpropanoate -> H+ + NADH + S Methylmalonate semialdehyde  (cytosol)
   Genes: WP_085883507.1